1-deoxy-D-xylulose 5-phosphate biosynthesis in Candidatus Defluviicoccus seviourii

Class: Metabolic intermediate biosynthesis. Proteins placed by automatic annotation (unreviewed entries).

Sub-pathway: 1-deoxy-D-xylulose 5-phosphate from D-glyceraldehyde 3-phosphate and pyruvate
Step 1 of 1: 1-deoxy-D-xylulose-5-phosphate synthase (EC 2.2.1.7). Genes: dxs (DF3PA_10198, A0A564W9D2)
  D-glyceraldehyde 3-phosphate + pyruvate + H(+) = 1-deoxy-D-xylulose 5-phosphate + CO2 [RHEA:12605]
